Organism: Pseudoduganella ginsengisoli. Proteins placed by automatic annotation (unreviewed entries).

Sub-pathway: 5-aminolevulinate from L-glutamyl-tRNA(Glu)
Step 1 of 2: glutamyl-tRNA reductase (EC 1.2.1.70). Genes: hemA (GM668_10550, A0A6L6PYN0)
  (S)-4-amino-5-oxopentanoate + tRNA(Glu) + NADP(+) = L-glutamyl-tRNA(Glu) + NADPH + H(+) [RHEA:12344]
Step 2 of 2: glutamate-1-semialdehyde 2,1-aminomutase (EC 5.4.3.8). Genes: hemL (GM668_02375, A0A6L6PUP4)
  (S)-4-amino-5-oxopentanoate = 5-aminolevulinate [RHEA:14265]

Sub-pathway: coproporphyrinogen-III from 5-aminolevulinate
Step 1 of 4: porphobilinogen synthase (EC 4.2.1.24). Genes: hemB (GM668_16535, A0A6L6Q312)
  2 5-aminolevulinate = porphobilinogen + 2 H2O + H(+) [RHEA:24064]
Step 2 of 4: hydroxymethylbilane synthase (EC 2.5.1.61). Genes: hemC (GM668_14795, A0A6L6Q2P6)
  4 porphobilinogen + H2O = hydroxymethylbilane + 4 NH4(+) [RHEA:13185]
Step 3 of 4: uroporphyrinogen-III synthase (EC 4.2.1.75). Genes: GM668_14800 (A0A6L6Q0D9)
  hydroxymethylbilane = uroporphyrinogen III + H2O [RHEA:18965]
Step 4 of 4: uroporphyrinogen decarboxylase (EC 4.1.1.37). Genes: hemE (GM668_25740, A0A6L6Q893)
  uroporphyrinogen III + 4 H(+) = coproporphyrinogen III + 4 CO2 [RHEA:19865]

Sub-pathway: protoporphyrinogen-IX from coproporphyrinogen-III (AdoMet route)
Step 1 of 1: coproporphyrinogen dehydrogenase (EC 1.3.98.3). Genes: hemN (GM668_12715, A0A6L6PZG0)
  coproporphyrinogen III + 2 S-adenosyl-L-methionine = protoporphyrinogen IX + 2 5'-deoxyadenosine + 2 L-methionine + 2 CO2 [RHEA:15425]

Sub-pathway: protoporphyrinogen-IX from coproporphyrinogen-III (O2 route)
Step 1 of 1: coproporphyrinogen oxidase (EC 1.3.3.3). Genes: hemF (GM668_01600, A0A6L6PTD0)
  coproporphyrinogen III + O2 + 2 H(+) = protoporphyrinogen IX + 2 CO2 + 2 H2O [RHEA:18257]

Sub-pathway: protoporphyrin-IX from protoporphyrinogen-IX
Step 1 of 1. Genes: GM668_04045 (A0A6L6PVK6)
  protoporphyrinogen IX + 3 A = protoporphyrin IX + 3 AH2 [RHEA:62000]

Pathway: protoporphyrin-IX biosynthesis (porphyrin-containing compound metabolism) in Pseudoduganella ginsengisoli.
